DTTP biosynthesis in Vibrio mytili

Class: Pyrimidine metabolism. Proteins placed by automatic annotation (unreviewed entries).

Member: thymidylate synthase (EC 2.1.1.45). Genes: thyA (SU60_19490, A0A0C3DDN8)
  dUMP + (6R)-5,10-methylene-5,6,7,8-tetrahydrofolate = 7,8-dihydrofolate + dTMP [RHEA:12104]
